Organism: Spirodela polyrhiza
Source: MapMan bin assignment (PLAZA 5.0)

Genes assigned to this bin (1):
- Spipo0G0041600

MapMan bin: Cell cycle organisation > mitosis and meiosis > sister chromatid separation > meiosis II spindle orientation > regulatory protein (JASON)
Identifier: 13.3.4.6.1
Parent bin: Cell cycle organisation > mitosis and meiosis > sister chromatid separation > meiosis II spindle orientation
